A KEGG organism pathway
Organism: Candidatus Thiothrix anitrata (Prokaryotes > Bacteria > other Gammaproteobacteria > Thiothrix)
The steps and any description are KEGG's general ones. This genome's genes are matched to them by orthology.

## Reactions
Succinate semialdehyde => Succinate. Succinate semialdehyde + NAD+ + H2O <=> Succinate + NADH + H+ (R00713, EC 1.2.1.16). Catalysed by succinate-semialdehyde dehydrogenase / glutarate-semialdehyde dehydrogenase: J8380_09395.
Succinate semialdehyde => Succinate. Succinate semialdehyde + NADP+ + H2O <=> Succinate + NADPH + H+ (R00714, EC 1.2.1.16, 1.2.1.79). Catalysed by succinate-semialdehyde dehydrogenase / glutarate-semialdehyde dehydrogenase: J8380_09395.
L-Glutamate <=> Ammonia + 2-Oxoglutarate. L-Glutamate + NADP+ + H2O <=> 2-Oxoglutarate + Ammonia + NADPH + H+ (R00248, EC 1.4.1.13). Catalysed by glutamate synthase (NADPH) large chain: gltB (J8380_12045); glutamate synthase (NADPH) small chain: J8380_12050.
L-Glutamine + 2-Oxoglutarate => L-Glutamate. 2 L-Glutamate + NADP+ <=> L-Glutamine + 2-Oxoglutarate + NADPH + H+ (R00114, EC 1.4.1.13). Catalysed by glutamate synthase (NADPH) large chain: gltB; glutamate synthase (NADPH) small chain: J8380_12050.
L-Glutamate => L-Glutamine. ATP + L-Glutamate + Ammonia <=> ADP + Orthophosphate + L-Glutamine (R00253, EC 6.3.1.2). Catalysed by glutamine synthetase: J8380_03665, glnA (J8380_03670).
L-Glutamine => Ammonia + L-Glutamate. L-Glutamine + H2O <=> L-Glutamate + Ammonia (R00256, EC 6.3.5.5). Catalysed by carbamoyl-phosphate synthase large subunit: carB (J8380_12130); carbamoyl-phosphate synthase small subunit: carA (J8380_12125).
L-Glutamine => Carbamoyl phosphate. 2 ATP + L-Glutamine + HCO3- + H2O <=> 2 ADP + Orthophosphate + L-Glutamate + Carbamoyl phosphate (R00575, EC 6.3.5.5). Catalysed by carbamoyl-phosphate synthase large subunit: carB; carbamoyl-phosphate synthase small subunit: carA.
L-Glutamine => D-Glucosamine 6-phosphate. L-Glutamine + D-Fructose 6-phosphate <=> L-Glutamate + D-Glucosamine 6-phosphate (R00768, EC 2.6.1.16). Catalysed by glutamine---fructose-6-phosphate transaminase (isomerizing): glmS (J8380_07665).
L-Glutamine => 5-Phosphoribosylamine. 5-Phosphoribosylamine + Diphosphate + L-Glutamate <=> L-Glutamine + 5-Phospho-alpha-D-ribose 1-diphosphate + H2O (R01072, EC 2.4.2.14). Catalysed by amidophosphoribosyltransferase: purF (J8380_09120).
L-Alanine => Pyruvate. L-Alanine + Glyoxylate <=> Pyruvate + Glycine (R00369, EC 2.6.1.44). Catalysed by alanine-glyoxylate transaminase / serine-glyoxylate transaminase / serine-pyruvate transaminase: J8380_14855.
L-Aspartate <=> Oxaloacetate. L-Aspartate + 2-Oxoglutarate <=> Oxaloacetate + L-Glutamate (R00355, EC 2.6.1.1). Catalysed by aspartate aminotransferase: J8380_10410.
L-Aspartate => Oxaloacetate. L-Aspartate + H2O + Oxygen <=> Oxaloacetate + Ammonia + Hydrogen peroxide (R00357, EC 1.4.3.16). Catalysed by L-aspartate oxidase: nadB (J8380_12350).
L-Aspartate <=> L-Asparagine. ATP + L-Aspartate + L-Glutamine + H2O <=> AMP + Diphosphate + L-Asparagine + L-Glutamate (R00578, EC 6.3.5.4). Catalysed by asparagine synthase (glutamine-hydrolysing): J8380_00195.
L-Aspartate => N6-(1,2-Dicarboxyethyl)-AMP. GTP + IMP + L-Aspartate <=> GDP + Orthophosphate + N6-(1,2-Dicarboxyethyl)-AMP (R01135, EC 6.3.4.4). Catalysed by adenylosuccinate synthase: J8380_10705.
N6-(1,2-Dicarboxyethyl)-AMP => Fumarate. N6-(1,2-Dicarboxyethyl)-AMP <=> Fumarate + AMP (R01083, EC 4.3.2.2). Catalysed by adenylosuccinate lyase: purB (J8380_16480).
L-Aspartate => N-Carbamoyl-L-aspartate. Carbamoyl phosphate + L-Aspartate <=> Orthophosphate + N-Carbamoyl-L-aspartate (R01397, EC 2.1.3.2). Catalysed by aspartate carbamoyltransferase catalytic subunit: J8380_03400.
L-Aspartate => N-(L-Arginino)succinate. ATP + L-Citrulline + L-Aspartate <=> AMP + Diphosphate + N-(L-Arginino)succinate (R01954, EC 6.3.4.5). Catalysed by argininosuccinate synthase: J8380_12305.
N-(L-Arginino)succinate => Fumarate. N-(L-Arginino)succinate <=> Fumarate + L-Arginine (R01086, EC 4.3.2.1). Catalysed by argininosuccinate lyase: argH (J8380_07890).

## Compounds on the reference map, across all species
Ammonia; Pyruvate; L-Glutamate; 2-Oxoglutarate; Oxaloacetate; L-Alanine; Succinate; L-Aspartate; L-Glutamine; Fumarate; L-Asparagine; Citrate; Carbamoyl phosphate; Succinate semialdehyde; 4-Aminobutanoate; D-Glucosamine 6-phosphate; D-Aspartate; N-Carbamoyl-L-aspartate; 2-Oxoglutaramate; N-Acetyl-L-aspartate; 2-Oxosuccinamate; 5-Phosphoribosylamine; N-(L-Arginino)succinate; N6-(1,2-Dicarboxyethyl)-AMP; (S)-1-Pyrroline-5-carboxylate; N-Acetylaspartylglutamate; beta-Citryl-L-glutamate; N-Acetylaspartylglutamylglutamate

The pathway described above: Alanine, aspartate and glutamate metabolism - Candidatus Thiothrix anitrata
KEGG pathway tani00250
Class: Metabolism > Amino acid metabolism

## Related pathways
Glycolysis / Gluconeogenesis; Citrate cycle (TCA cycle); Arginine biosynthesis; Purine metabolism; Pyrimidine metabolism; Glycine, serine and threonine metabolism; Monobactam biosynthesis; Lysine biosynthesis; Arginine and proline metabolism; Histidine metabolism; beta-Alanine metabolism; Cyanoamino acid metabolism; D-Amino acid metabolism; Glutathione metabolism; Amino sugar and nucleotide sugar metabolism; Pyruvate metabolism; Glyoxylate and dicarboxylate metabolism; Butanoate metabolism; C5-Branched dibasic acid metabolism; Nicotinate and nicotinamide metabolism; Pantothenate and CoA biosynthesis; Porphyrin metabolism; Nitrogen metabolism
